MapMan bin: Lipid metabolism > lipid degradation > fatty acid degradation > alternative beta-oxidation
Species: Oryza sativa ssp. indica
Database: MapMan bin assignment (PLAZA 5.0)
Identifier: 5.7.3.3
Parent bin: Lipid metabolism > lipid degradation > fatty acid degradation
Child terms with annotated genes: Lipid metabolism > lipid degradation > fatty acid degradation > alternative beta-oxidation > monofunctional enoyl-CoA hydratase (1); Lipid metabolism > lipid degradation > fatty acid degradation > alternative beta-oxidation > monofunctionial hydroxyacyl-CoA dehydrogenase (1)

Lipid metabolism > lipid degradation > fatty acid degradation > alternative beta-oxidation > monofunctional enoyl-CoA hydratase (1):
- OsR498G0917900200.01

Lipid metabolism > lipid degradation > fatty acid degradation > alternative beta-oxidation > monofunctionial hydroxyacyl-CoA dehydrogenase (1):
OsR498G0714944900.01
